Organism: Vannielia litorea. Proteins placed by automatic annotation (unreviewed entries).

Member: lipid IVA 3-deoxy-D-manno-octulosonic acid transferase (EC 2.4.99.12). Genes: SAMN05444002_0702 (A0A1N6EF50), SAMN05444002_3467 (A0A1N6HKS3)
  lipid IVA (E. coli) + CMP-3-deoxy-beta-D-manno-octulosonate = alpha-Kdo-(2->6)-lipid IVA (E. coli) + CMP + H(+) [RHEA:28066]

Pathway: LPS core biosynthesis (bacterial outer membrane biogenesis) in Vannielia litorea.
